Organism: Chitinophaga ginsengisoli. Proteins placed by automatic annotation (unreviewed entries).

Sub-pathway: menaquinol from 1,4-dihydroxy-2-naphthoate
Step 2 of 2: demethylmenaquinone methyltransferase (EC 2.1.1.163). Genes: menG (CLV42_103234, A0A2P8GH06)
  a 2-demethylmenaquinol + S-adenosyl-L-methionine = a menaquinol + S-adenosyl-L-homocysteine + H(+) [RHEA:42640]

Not placed at a step:
Member: futalosine hydrolase (EC 3.2.2.26). Genes: mqnB (CLV42_103104, A0A2P8GGM9)
  futalosine + H2O = dehypoxanthine futalosine + hypoxanthine [RHEA:25904]
Member: aminodeoxyfutalosine synthase (EC 2.5.1.120). Genes: mqnE (CLV42_102161, A0A2P8GKU1)
  3-[(1-carboxyvinyl)-oxy]benzoate + S-adenosyl-L-methionine + H2O = 6-amino-6-deoxyfutalosine + hydrogencarbonate + L-methionine + H(+) [RHEA:33075]
Member: 5,8-dihydroxy-2-naphthoate synthase (EC 4.1.99.29). Genes: mqnD (CLV42_103105, A0A2P8GGM6)
  cyclic dehypoxanthinylfutalosinate = 1,4-dihydroxy-6-naphthoate + dihydroxyacetone [RHEA:33087]
Member: chorismate dehydratase (EC 4.2.1.151). Genes: mqnA (CLV42_109184, A0A2P8G101)
  chorismate = 3-[(1-carboxyvinyl)-oxy]benzoate + H2O [RHEA:40051]

Pathway: menaquinone biosynthesis (quinol/quinone metabolism) in Chitinophaga ginsengisoli.
